Lipoprotein biosynthesis (diacylglyceryl transfer) in Caballeronia terrestris

Class: Protein modification. Proteins placed by automatic annotation (unreviewed entries).

Member: phosphatidylglycerol--prolipoprotein diacylglyceryl transferase (EC 2.5.1.145). Genes: lgt (AWB67_01148, A0A158G5K6)
  L-cysteinyl-[prolipoprotein] + a 1,2-diacyl-sn-glycero-3-phospho-(1'-sn-glycerol) = an S-1,2-diacyl-sn-glyceryl-L-cysteinyl-[prolipoprotein] + sn-glycerol 1-phosphate + H(+) [RHEA:56712]
